Organism: Zygosaccharomyces rouxii. Proteins placed by automatic annotation (unreviewed entries).

Sub-pathway: D-glyceraldehyde 3-phosphate and glycerone phosphate from D-glucose
Step 1 of 4: hexokinase (EC 2.7.1.1). Genes: ZYRO0E09878g (C5E4Z1)
  a D-hexose + ATP = a D-hexose 6-phosphate + ADP + H(+) [RHEA:22740]
  D-fructose + ATP = D-fructose 6-phosphate + ADP + H(+) [RHEA:16125]
Step 2 of 4: glucose-6-phosphate isomerase (EC 5.3.1.9). Genes: pgi (ZYRO0A13046g, C5DP01)
  alpha-D-glucose 6-phosphate = beta-D-fructose 6-phosphate [RHEA:11816]
Step 3 of 4: 6-phosphofructokinase (EC 2.7.1.11). Genes: ZYRO0B08140g (C5DRF9), ZYRO0D09130g (C5DVS9)
  beta-D-fructose 6-phosphate + ATP = beta-D-fructose 1,6-bisphosphate + ADP + H(+) [RHEA:16109]
Step 4 of 4: fructose-bisphosphate aldolase (EC 4.1.2.13). Genes: ZYRO0E06556g (C5E4J1)
  beta-D-fructose 1,6-bisphosphate = D-glyceraldehyde 3-phosphate + dihydroxyacetone phosphate [RHEA:14729]

Sub-pathway: D-glyceraldehyde 3-phosphate from glycerone phosphate
Step 1 of 1: triose-phosphate isomerase (EC 5.3.1.1). Genes: ZYRO0G12408g (C5E0G0)
  D-glyceraldehyde 3-phosphate = dihydroxyacetone phosphate [RHEA:18585]

Sub-pathway: pyruvate from D-glyceraldehyde 3-phosphate
Step 1 of 5: glyceraldehyde-3-phosphate dehydrogenase (phosphorylating) (EC 1.2.1.12); glyceraldehyde-3-phosphate dehydrogenase (NAD(P)(+)) (phosphorylating) (EC 1.2.1.59). Genes: ZYRO0G12012g (C5E0E4)
  D-glyceraldehyde 3-phosphate + phosphate + NAD(+) = (2R)-3-phospho-glyceroyl phosphate + NADH + H(+) [RHEA:10300]
Step 3 of 5: phosphoglycerate mutase (2,3-diphosphoglycerate-dependent) (EC 5.4.2.11); phosphoglycerate mutase (2,3-diphosphoglycerate-independent) (EC 5.4.2.12). Genes: ZYRO0A05324g (C5DPQ8), ZYRO0C10824g (C5DTS1)
  (2R)-2-phosphoglycerate = (2R)-3-phosphoglycerate [RHEA:15901]
Step 4 of 5: phosphopyruvate hydratase (EC 4.2.1.11). Genes: ZYRO0C11814g (C5DTW4)
  (2R)-2-phosphoglycerate = phosphoenolpyruvate + H2O [RHEA:10164]
Step 5 of 5: pyruvate kinase (EC 2.7.1.40). Genes: ZYRO0D04686g (C5DV84)
  pyruvate + ATP = phosphoenolpyruvate + ADP + H(+) [RHEA:18157]

Not placed at a step:
Other members. Genes: ZYRO0B14520g (C5DS77), ZYRO0F17864g (C5DZ34)

Pathway: glycolysis (carbohydrate degradation) in Zygosaccharomyces rouxii.
